# Purine Nucleotides De Novo Biosynthesis (SMP0435970, PW451211)

Organism: Escherichia coli (strain 55989 / EAEC)
Category: Metabolite Pathway / Metabolic
Propagated by homology from PW000910

## Description
The biosynthesis of purine nucleotides is a complex process that begins with a phosphoribosyl pyrophosphate. This compound interacts with water and L-glutamine through a amidophosphoribosyl transferase resulting in a pyrophosphate, L-glutamic acid and a 5-phosphoribosylamine. The latter compound proceeds to interact with a glycine through an ATP driven phosphoribosylamine-glycine ligase resulting in the addition of glycine to the compound. This reaction releases an ADP, a phosphate, a hydrogen ion and a N1-(5-phospho-β-D-ribosyl)glycinamide. The latter compound interacts with formic acid, through an ATP driven phosphoribosylglycinamide formyltransferase 2 resulting in a phosphate, an ADP, a hydrogen ion and a 5-phosphoribosyl-N-formylglycinamide. The latter compound interacts with L-glutamine, and water through an ATP-driven phosphoribosylformylglycinamide synthetase resulting in a release of a phosphate, an ADP, a hydrogen ion, a L-glutamic acid and a 2-(formamido)-N1-(5-phospho-D-ribosyl)acetamidine. The latter compound interacts with an ATP driven phosphoribosylformylglycinamide cyclo-ligase resulting in a release of ADP, a phosphate, a hydrogen ion and a 5-aminoimidazole ribonucleotide. The latter compound interacts with a hydrogen carbonate through an ATP driven N5-carboxyaminoimidazole ribonucleotide synthetase resulting in a release of a phosphate, an ADP, a hydrogen ion and a N5-carboxyaminoimidazole ribonucleotide.The latter compound then interacts with a N5-carboxyaminoimidazole ribonucleotide mutase resulting in a 5-amino-1-(5-phospho-D-ribosyl)imidazole-4-carboxylate. This compound interacts with an L-aspartic acid through an ATP driven phosphoribosylaminoimidazole-succinocarboxamide synthase resulting in a phosphate, an ADP, a hydrogen ion and a SAICAR. SAICAR interacts with an adenylosuccinate lyase resulting in a fumaric acid and an AICAR. AICAR interacts with a formyltetrahydrofolate through a AICAR transformylase / IMP cyclohydrolase resulting in a release of a tetrahydropterol mono-l-glutamate and a FAICAR. The latter compound, FAICAR, interacts in a reversible reaction through a AICAR transformylase / IMP cyclohydrolase resulting in a release of water and Inosinic acid. Inosinic acid can be metabolized to produce dGTP and dATP three different methods each. dGTP: Inosinic acid, water and NAD are processed by IMP dehydrogenase resulting in a release of NADH, a hydrogen ion and Xanthylic acid. Xanthylic acid interacts with L-glutamine, and water through an ATP driven GMP synthetase resulting in pyrophosphate, AMP, L-glutamic acid, a hydrogen ion and Guanosine monophosphate. The latter compound is the phosphorylated by reacting with an ATP driven guanylate kinase resulting in a release of ADP and a Gaunosine diphosphate. Guanosine diphosphate can be metabolized in three different ways: 1.-Guanosine diphosphate is phosphorylated by an ATP-driven nucleoside diphosphate kinase resulting in an ADP and a Guanosine triphosphate. This compound interacts with a reduced flavodoxin protein through a ribonucleoside-triphosphate reductase resulting in a oxidized flavodoxin a water moleculer and a dGTP 2.-Guanosine diphosphate interacts with a reduced NrdH glutaredoxin-like proteins through a ribonucleoside-diphosphate reductase 2 resulting in the release of an oxidized NrdH glutaredoxin-like protein, a water molecule and a dGDP. The dGDP is then phosphorylated by interacting with an ATP-driven nucleoside diphosphate kinase resulting in an ADP and dGTP. 3.-Guanosine diphosphate interacts with a reduced thioredoxin ribonucleoside diphosphate reductase 1 resulting in a release of a water molecule, an oxidized thioredoxin and a dGDP. The dGDP is then phosphorylated by interacting with an ATP-driven nucleoside diphosphate kinase resulting in an ADP and dGTP. dATP: Inosinic acid interacts with L-aspartic acid through an GTP driven adenylosuccinate synthase results in the release of GDP, a hydrogen ion, a phosphate and N(6)-(1,2-dicarboxyethyl)AMP. The latter compound is then cleaved by a adenylosuccinate lyase resulting in a fumaric acid and an Adenosine monophosphate. This compound is then phosphorylated by an adenylate kinase resulting in the release of ATP and an adenosine diphosphate. Adenosine diphosphate can be metabolized in three different ways: 1.-Adenosine diphosphate is involved in a reversible reaction by interacting with a hydrogen ion and a phosphate through a ATP synthase / thiamin triphosphate synthase resulting in a hydrogen ion, a water molecule and an Adenosine triphosphate. The adenosine triphosphate interacts with a reduced flavodoxin through a ribonucleoside-triphosphate reductase resulting in an oxidized flavodoxin, a water molecule and a dATP 2.- Adenosine diphosphate interacts with an reduced thioredoxin through a ribonucleoside diphosphate reductase 1 resulting in a release of a water molecule, a oxidized thioredoxin and a dADP. The dADP is then phosphorylated by a nucleoside diphosphate kinase resulting in the release of ADP and a dATP 3.- Adenosine diphosphate interacts with an reduced NrdH glutaredoxin-like protein through a ribonucleoside diphosphate reductase 2 resulting in a release of a water molecule, a oxidized glutaredoxin-like protein and a dADP. The dADP is then phosphorylated by a nucleoside diphosphate kinase resulting in the release of ADP and a dATP

## Reactions among these elements
1. Adenosine monophosphate => Adenosine triphosphate + Adenosine diphosphate; catalyst: adenylate kinase
2. Guanosine diphosphate + Adenosine triphosphate => Adenosine diphosphate + Guanosine triphosphate; catalyst: nucleoside diphosphate kinase
3. 5-amino-1-(5-phospho-D-ribosyl)imidazole-4-carboxylate + L-Aspartic acid + Adenosine triphosphate => SAICAR + Phosphate + Adenosine diphosphate + Hydrogen Ion; catalyst: phosphoribosylaminoimidazole-succinocarboxamide synthase
4. SAICAR <=> Fumaric acid + AICAR; catalyst: Adenylosuccinate lyase, adenylosuccinate lyase
5. dGDP + Adenosine triphosphate => Adenosine diphosphate + dGTP; catalyst: nucleoside diphosphate kinase
6. dADP + Adenosine triphosphate => Adenosine diphosphate + dATP; catalyst: nucleoside diphosphate kinase
7. N(6)-(1,2-dicarboxyethyl)AMP => Fumaric acid + Adenosine monophosphate; catalyst: adenylosuccinate lyase
8. N1-(5-phospho-β-D-ribosyl)glycinamide + Adenosine triphosphate + Formic acid => 5'-Phosphoribosyl-N-formylglycinamide + Adenosine diphosphate + Phosphate + Hydrogen Ion; catalyst: phosphoribosylglycinamide formyltransferase 2
9. Adenosine triphosphate + Xanthylic acid + Water + L-Glutamine => Adenosine monophosphate + Pyrophosphate + L-Glutamic acid + Guanosine monophosphate; catalyst: GMP synthase [glutamine-hydrolyzing]
10. Adenosine triphosphate + Guanosine monophosphate <=> Adenosine diphosphate + Guanosine diphosphate; catalyst: Guanylate kinase, guanylate kinase
11. 5-Phosphoribosylamine + Pyrophosphate + L-Glutamic acid <=> L-Glutamine + Phosphoribosyl pyrophosphate + Water; catalyst: Amidophosphoribosyltransferase, amidophosphoribosyl transferase

## Proteins
ATP synthase subunit c (atpE, B7L883)

## Compounds and other labels in the diagram
10-Formyltetrahydrofolate; 2-(Formamido)-N1-(5-phospho-D-ribosyl)acetamidine; 4Fe-4S; 5'-Phosphoribosyl-N-formylglycinamide; 5-amino-1-(5-phospho-D-ribosyl)imidazole-4-carboxylate; 5-Aminoimidazole ribonucleotide; 5-Phosphoribosylamine; Adenosine diphosphate; Adenosine monophosphate; Adenosine triphosphate; Adenosylcobalamin; AICAR; amidophosphoribosyltransferase; an oxidized flavodoxin; an oxidized NrdH glutaredoxin-like protein; a reduced flavodoxin; a reduced NrdH glutaredoxin-like protein; Cobalamin; FAICAR; Formic acid; Fumaric acid; Glycine; Guanosine diphosphate; Guanosine monophosphate; Guanosine triphosphate; Inosinic acid; Itaconic acid; Itaconyl-CoA; L-Aspartic acid; L-Glutamic acid; L-Glutamine; Magnesium; N(6)-(1,2-dicarboxyethyl)AMP; N1-(5-phospho-β-D-ribosyl)glycinamide; N5-Carboxyaminoimidazole ribonucleotide; NAD; NADH; oxidized thioredoxin ; Phosphoribosyl pyrophosphate; Potassium; reduced thioredoxin; SAICAR; tetrahydropteroyl mono-L-glutamate; Thymidine 5'-triphosphate; Triphosphate; Xanthylic acid; Zinc (II) ion

## References
PMID 6277938, PMID 3040734, PMID 7037784, PMID 2687276, PMID 2182115